AMP biosynthesis via salvage pathway in Billgrantia montanilacus

Class: Purine metabolism. Proteins placed by automatic annotation (unreviewed entries).

Sub-pathway: AMP from ADP
Step 1 of 1: adenylate kinase (EC 2.7.4.3). Genes: adk (DU505_08405, A0A368U2C9)
  AMP + ATP = 2 ADP [RHEA:12973]

Sub-pathway: AMP from adenine
Step 1 of 1: adenine phosphoribosyltransferase (EC 2.4.2.7). Genes: apt (DU505_10440, A0A368TXK1)
  AMP + diphosphate = 5-phospho-alpha-D-ribose 1-diphosphate + adenine [RHEA:16609]
